3-deoxy-D-manno-octulosonate biosynthesis in Pseudothioclava arenosa

Class: Carbohydrate biosynthesis. Proteins placed by automatic annotation (unreviewed entries).

Sub-pathway: 3-deoxy-D-manno-octulosonate from D-ribulose 5-phosphate
Step 2 of 3: 3-deoxy-8-phosphooctulonate synthase (EC 2.5.1.55). Genes: kdsA (CLN94_10485, A0A2A4CLW5)
  D-arabinose 5-phosphate + phosphoenolpyruvate + H2O = 3-deoxy-alpha-D-manno-2-octulosonate-8-phosphate + phosphate [RHEA:14053]
